Organism: Miscanthus sinensis
Source: MapMan bin assignment (PLAZA 5.0)

Genes assigned to this bin (2):
- Misin07G215700
- Misin13G196100

MapMan bin: Photosynthesis > photophosphorylation > chlororespiration > NADH dehydrogenase-like (NDH) complex > electron donor-binding subcomplex E > component NdhS
Identifier: 1.1.8.1.5.1
Parent bin: Photosynthesis > photophosphorylation > chlororespiration > NADH dehydrogenase-like (NDH) complex > electron donor-binding subcomplex E
